Protein lipoylation via endogenous pathway in Roseobacter ponti

Class: Protein modification. Proteins placed by automatic annotation (unreviewed entries).

Sub-pathway: protein N(6)-(lipoyl)lysine from octanoyl-[acyl-carrier-protein]
Step 1 of 2: lipoyl(octanoyl) transferase (EC 2.3.1.181). Genes: lipB (G3256_12895, A0A858SYR0)
  octanoyl-[ACP] + L-lysyl-[protein] = N(6)-octanoyl-L-lysyl-[protein] + holo-[ACP] + H(+) [RHEA:17665]
Step 2 of 2: lipoyl synthase (EC 2.8.1.8). Genes: lipA (G3256_09210, A0A858SWS7)
  [[Fe-S] cluster scaffold protein carrying a second [4Fe-4S](2+) cluster] + N(6)-octanoyl-L-lysyl-[protein] + 2 oxidized [2Fe-2S]-[ferredoxin] + 2 S-adenosyl-L-methionine + 4 H(+) = [[Fe-S] cluster scaffold protein] + N(6)-[(R)-dihydrolipoyl]-L-lysyl-[protein] + 4 Fe(3+) + 2 hydrogen sulfide + 2 5'-deoxyadenosine + 2 L-methionine + 2 reduced [2Fe-2S]-[ferredoxin] [RHEA:16585]
